Organism: Mycolicibacterium cosmeticum. Proteins placed by automatic annotation (unreviewed entries).

Sub-pathway: UDP from UMP (UMPK route)
Step 1 of 1: UMP kinase (EC 2.7.4.22). Genes: pyrH (BN977_05546, W9B7P1)
  UMP + ATP = UDP + ADP [RHEA:24400]

Sub-pathway: CTP from UDP
Step 2 of 2: CTP synthase (glutamine hydrolyzing) (EC 6.3.4.2). Genes: pyrG (BN977_00228, W9AJ13)
  UTP + L-glutamine + ATP + H2O = CTP + L-glutamate + ADP + phosphate + 2 H(+) [RHEA:26426]
  UTP + NH4(+) + ATP = CTP + ADP + phosphate + 2 H(+) [RHEA:16597]
  L-glutamine + H2O = L-glutamate + NH4(+) [RHEA:15889]

Pathway: CTP biosynthesis via de novo pathway (pyrimidine metabolism) in Mycolicibacterium cosmeticum.
